Organism: Olleya Bg11-27, genome GCF_002831645.1 (Bacteroidota); 6 of 8 orthologous groups of one pathway present.

- PlsC, 1-acyl-sn-glycerol-3-phosphate acyltransferase (COG0204; EC 2.3.1.51): CW732_RS03500 (WP_101015889.1, 245 aa), CW732_RS03735 (WP_101015972.1, 245 aa), CW732_RS11530 (WP_101018368.1, 182 aa), CW732_RS16745 (WP_101019736.1, 269 aa)
  a 1-acyl-sn-glycero-3-phosphate + an acyl-CoA = a 1,2-diacyl-sn-glycero-3-phosphate + CoA
- CdsA, CDP-diglyceride synthetase (COG0575; EC 2.7.7.41): CW732_RS19010 (WP_101020654.1, 274 aa)
  a 1,2-diacyl-sn-glycero-3-phosphate + CTP + H(+) = a CDP-1,2-diacyl-sn-glycerol + diphosphate
- Cls, Phosphatidylserine/phosphatidylglycerophosphate/cardiolipin synthase (COG1502; EC 2.7.8.8): CW732_RS06885 (WP_101017167.1, 478 aa), CW732_RS12305 (WP_101018511.1, 255 aa), CW732_RS16385 (WP_101019576.1, 485 aa)
  a CDP-1,2-diacyl-sn-glycerol + L-serine = a 1,2-diacyl-sn-glycero-3-phospho-L-serine + CMP + H(+)
- Psd, Phosphatidylserine decarboxylase (COG0688; EC 4.1.1.65): CW732_RS19015 (WP_101020656.1, 216 aa)
  a 1,2-diacyl-sn-glycero-3-phospho-L-serine + H(+) = a 1,2-diacyl-sn-glycero-3-phosphoethanolamine + CO2
- PgsA, Phosphatidylglycerophosphate synthase (COG0558; EC 2.7.8.5): CW732_RS06025 (WP_101016827.1, 191 aa)
  a CDP-1,2-diacyl-sn-glycerol + sn-glycerol 3-phosphate = a 1,2-diacyl-sn-glycero-3-phospho-(1'-sn-glycero-3'-phosphate) + CMP + H(+)
- PgpB, Membrane-associated phospholipid phosphatase (COG0671; EC 3.1.3.27): CW732_RS08715 (WP_101017868.1, 191 aa)
  a 1,2-diacyl-sn-glycero-3-phospho-(1'-sn-glycero-3'-phosphate) + H2O = a 1,2-diacyl-sn-glycero-3-phospho-(1'-sn-glycerol) + phosphate
Not found in this genome: PlsB (COG2937), PgpA (COG1267)

Pathway or system: Phospholipid biosynthesis.
